Purine metabolism - Borreliella americana
KEGG pathway bame00230
Organism: Borreliella americana (Prokaryotes > Bacteria > Spirochaetota > Borreliella)
Projected from a reference pathway through KEGG orthologs, so not all of it need apply to this organism.
Class: Metabolism > Nucleotide metabolism

Guanine ribonucleotide biosynthesis, IMP => GDP,GTP (module M00050, partly present):
(1) IMP => Xanthosine 5'-phosphate. IMP + NAD+ + H2O <=> Xanthosine 5'-phosphate + NADH + H+ (R01130, EC 1.1.1.205). Catalysed by IMP dehydrogenase: QIA01_04335.
(2) Xanthosine 5'-phosphate => GMP. ATP + Xanthosine 5'-phosphate + Ammonia <=> AMP + Diphosphate + GMP (R01230, EC 6.3.5.2). Catalysed by GMP synthase (glutamine-hydrolysing): guaA (QIA01_04340). Alternatively: ATP + Xanthosine 5'-phosphate + L-Glutamine + H2O <=> AMP + Diphosphate + GMP + L-Glutamate (R01231, EC 6.3.5.2). Catalysed by GMP synthase (glutamine-hydrolysing): guaA.
(3) GMP <=> GDP. Reaction R00332. No gene is listed for this step.
(4) GDP <=> GTP. ATP + GDP <=> ADP + GTP (R00330, EC 2.7.4.6). Catalysed by nucleoside-diphosphate kinase: QIA01_02310.

Adenine ribonucleotide biosynthesis, IMP => ADP,ATP (module M00049, partly present):
(1) IMP => N6-(1,2-Dicarboxyethyl)-AMP. Reaction R01135. No gene is listed for this step.
(2) N6-(1,2-Dicarboxyethyl)-AMP => AMP. Reaction R01083. No gene is listed for this step.
(3) AMP <=> ADP. ATP + AMP <=> 2 ADP (R00127, EC 2.7.4.3). Catalysed by adenylate kinase: QIA01_02040.
(4) ADP <=> ATP. ATP + NDP <=> ADP + Nucleoside triphosphate (R00331, EC 2.7.4.6). Catalysed by nucleoside-diphosphate kinase: QIA01_02310.

Further reactions:
* Adenosine => Inosine. Adenosine + H2O <=> Inosine + Ammonia (R01560, EC 3.5.4.4). Catalysed by purine-nucleoside/S-methyl-5'-thioadenosine phosphorylase / adenosine deaminase: pgeF (QIA01_02330).
* Inosine <=> Hypoxanthine. Inosine + Orthophosphate <=> Hypoxanthine + alpha-D-Ribose 1-phosphate (R01863, EC 2.4.2.1). Catalysed by purine-nucleoside/S-methyl-5'-thioadenosine phosphorylase / adenosine deaminase: pgeF.
* Guanosine <=> Guanine. Guanosine + Orthophosphate <=> Guanine + alpha-D-Ribose 1-phosphate (R02147, EC 2.4.2.1). Catalysed by purine-nucleoside/S-methyl-5'-thioadenosine phosphorylase / adenosine deaminase: pgeF.
* D-Ribose 5-phosphate => 5-Phospho-alpha-D-ribose 1-diphosphate. ATP + D-Ribose 5-phosphate <=> AMP + 5-Phospho-alpha-D-ribose 1-diphosphate (R01049, EC 2.7.6.1). Catalysed by ribose-phosphate pyrophosphokinase: QIA01_02700.
* 1-(5'-Phosphoribosyl)-5-amino-4-imidazolecarboxamide <=> 5-Amino-4-imidazolecarboxyamide. 1-(5'-Phosphoribosyl)-5-amino-4-imidazolecarboxamide + Diphosphate <=> 5-Amino-4-imidazolecarboxyamide + 5-Phospho-alpha-D-ribose 1-diphosphate (R04378, EC 2.4.2.7). Catalysed by adenine phosphoribosyltransferase: QIA01_03915.
* Adenine => Hypoxanthine. Adenine + H2O <=> Hypoxanthine + Ammonia (R01244, EC 3.5.4.2). Catalysed by adenine deaminase: ade (QIA01_05005).
* dAMP <=> dADP. ATP + dAMP <=> ADP + dADP (R01547, EC 2.7.4.3). Catalysed by adenylate kinase: QIA01_02040.
* dADP <=> dATP. ATP + dADP <=> ADP + dATP (R01137, EC 2.7.4.6). Catalysed by nucleoside-diphosphate kinase: QIA01_02310.
* AMP <=> Adenine. AMP + Diphosphate <=> Adenine + 5-Phospho-alpha-D-ribose 1-diphosphate (R00190, EC 2.4.2.7). Catalysed by adenine phosphoribosyltransferase: QIA01_03915.
* Adenosine <=> Adenine. Adenosine + Orthophosphate <=> Adenine + alpha-D-Ribose 1-phosphate (R01561, EC 2.4.2.1). Catalysed by purine-nucleoside/S-methyl-5'-thioadenosine phosphorylase / adenosine deaminase: pgeF.
* ATP => 3',5'-Cyclic AMP. ATP <=> 3',5'-Cyclic AMP + Diphosphate (R00089, EC 4.6.1.1). Catalysed by adenylate cyclase, class 2: cyaB (QIA01_03640).
* dGDP <=> dGTP. ATP + dGDP <=> ADP + dGTP (R01857, EC 2.7.4.6). Catalysed by nucleoside-diphosphate kinase: QIA01_02310.
* dGTP => dGMP. dGTP + H2O <=> dGMP + Diphosphate (R01855, EC 3.6.1.-). Catalysed by XTP/dITP diphosphohydrolase: rdgB (QIA01_01215).
* dZDP => dZTP. dZDP + ATP <=> dZTP + ADP (R12853, EC 2.7.4.6). Catalysed by nucleoside-diphosphate kinase: QIA01_02310.
* GTP => Guanosine 3'-diphosphate 5'-triphosphate. ATP + GTP <=> AMP + Guanosine 3'-diphosphate 5'-triphosphate (R00429, EC 2.7.6.5). Catalysed by GTP diphosphokinase / guanosine-3',5'-bis(diphosphate) 3'-diphosphatase: spoT (QIA01_00960).
* Guanosine 3',5'-bis(diphosphate) <=> GDP. Guanosine 3',5'-bis(diphosphate) + H2O <=> GDP + Diphosphate (R00336, EC 3.1.7.2). Catalysed by GTP diphosphokinase / guanosine-3',5'-bis(diphosphate) 3'-diphosphatase: spoT.
* GTP => 3',5'-Cyclic GMP. GTP <=> 3',5'-Cyclic GMP + Diphosphate (R00434, EC 4.6.1.1). Catalysed by adenylate cyclase, class 2: cyaB.
* IDP <=> ITP. ATP + IDP <=> ADP + ITP (R00722, EC 2.7.4.6). Catalysed by nucleoside-diphosphate kinase: QIA01_02310.
* ITP => IMP. ITP + H2O <=> IMP + Diphosphate (R00720, EC 3.6.1.66). Catalysed by XTP/dITP diphosphohydrolase: rdgB.
* XTP => Xanthosine 5'-phosphate. XTP + H2O <=> Xanthosine 5'-phosphate + Diphosphate (R02720, EC 3.6.1.66). Catalysed by XTP/dITP diphosphohydrolase: rdgB.
* dIDP <=> dITP. ATP + dIDP <=> ADP + dITP (R03530, EC 2.7.4.6). Catalysed by nucleoside-diphosphate kinase: QIA01_02310.
* dITP => 2'-Deoxyinosine 5'-phosphate. dITP + H2O <=> 2'-Deoxyinosine 5'-phosphate + Diphosphate (R03531, EC 3.6.1.66). Catalysed by XTP/dITP diphosphohydrolase: rdgB.
* 2',3'-Cyclic AMP => 3'-AMP. 2',3'-Cyclic AMP + H2O <=> 3'-AMP (R03537, EC 3.1.4.16). Catalysed by 2',3'-cyclic-nucleotide 2'-phosphodiesterase: QIA01_02515.
* 2',3'-Cyclic GMP => Guanosine 3'-phosphate. 2',3'-Cyclic GMP + H2O <=> Guanosine 3'-phosphate (R05135, EC 3.1.4.16). Catalysed by 2',3'-cyclic-nucleotide 2'-phosphodiesterase: QIA01_02515.

Modules complete in this genome:
* PRPP biosynthesis, ribose-5P => PRPP (M00005)
